Pathway: Citrate cycle (TCA cycle) - Candidatus Nitronauta litoralis
KEGG pathway nli00020
Organism: Candidatus Nitronauta litoralis (Prokaryotes > Bacteria > Nitrospinota > Nitronauta)
Derived from the reference map by orthology, which does not show that the pathway is active here.
Class: Metabolism > Carbohydrate metabolism

The citrate cycle (TCA cycle, Krebs cycle) is an important aerobic pathway for the final steps of the oxidation of carbohydrates and fatty acids. The cycle starts with acetyl-CoA, the activated form of acetate, derived from glycolysis and pyruvate oxidation for carbohydrates and from beta oxidation of fatty acids. The two-carbon acetyl group in acetyl-CoA is transferred to the four-carbon compound of oxaloacetate to form the six-carbon compound of citrate. In a series of reactions two carbons in citrate are oxidized to CO2 and the reaction pathway supplies NADH for use in the oxidative phosphorylation and other metabolic processes. The pathway also supplies important precursor metabolites including 2-oxoglutarate. At the end of the cycle the remaining four-carbon part is transformed back to oxaloacetate. According to the genome sequence data, many organisms seem to lack genes for the full cycle, but contain genes for specific segments.

[Citrate cycle, first carbon oxidation, oxaloacetate => 2-oxoglutarate (module M00010, complete in this genome)]
Step 1: Oxaloacetate + Acetyl-CoA <=> Citrate. Citrate + CoA <=> Acetyl-CoA + H2O + Oxaloacetate (R00351, EC 2.3.3.1). Catalysed by citrate synthase: G3M70_15125.
Step 2: Citrate <=> Isocitrate. Citrate <=> cis-Aconitate + H2O (R01325, EC 4.2.1.3). Catalysed by aconitate hydratase: G3M70_16640. Then: Isocitrate <=> cis-Aconitate + H2O (R01900, EC 4.2.1.3). Catalysed by aconitate hydratase: G3M70_16640. Alternatively: Citrate <=> Isocitrate (R01324, EC 4.2.1.3). Catalysed by aconitate hydratase: G3M70_16640.
Step 3: Isocitrate => 2-Oxoglutarate. Isocitrate + NADP+ <=> Oxalosuccinate + NADPH + H+ (R01899, EC 1.1.1.42). Catalysed by isocitrate dehydrogenase: G3M70_17595. Then: Oxalosuccinate <=> 2-Oxoglutarate + CO2 (R00268, EC 1.1.1.42). Catalysed by isocitrate dehydrogenase: G3M70_17595. Alternatively: Isocitrate + NADP+ <=> 2-Oxoglutarate + CO2 + NADPH + H+ (R00267, EC 1.1.1.42). Catalysed by isocitrate dehydrogenase: G3M70_17595.

[Citrate cycle (TCA cycle, Krebs cycle) (module M00009, partly present)]
Step 1: Acetyl-CoA + Oxaloacetate <=> Citrate. Reaction R00351 (G3M70_15125), as in step 1 of module M00010.
Step 2: Citrate <=> Isocitrate. Reaction R01325 (G3M70_16640), as in step 2 of module M00010. Then: Reaction R01900 (G3M70_16640), as in step 2 of module M00010. Alternatively: Reaction R01324 (G3M70_16640), as in step 2 of module M00010.
Step 3: Isocitrate => 2-Oxoglutarate. Reaction R01899 (G3M70_17595), as in step 3 of module M00010. Then: Reaction R00268 (G3M70_17595), as in step 3 of module M00010. Alternatively: Reaction R00267 (G3M70_17595), as in step 3 of module M00010.
Step 4: 2-Oxoglutarate + Enzyme N6-(lipoyl)lysine => [Dihydrolipoyllysine-residue succinyltransferase] S-succinyldihydrolipoyllysine. Reaction R00621 then R03316 or R01700. No gene is listed for this step.
Step 5: [Dihydrolipoyllysine-residue succinyltransferase] S-succinyldihydrolipoyllysine <=> Succinyl-CoA + Enzyme N6-(dihydrolipoyl)lysine. Reaction R02570. No gene is listed for this step.
Step 6: Enzyme N6-(dihydrolipoyl)lysine <=> Enzyme N6-(lipoyl)lysine. Enzyme N6-(dihydrolipoyl)lysine + NAD+ <=> Enzyme N6-(lipoyl)lysine + NADH + H+ (R07618, EC 1.8.1.4). Catalysed by dihydrolipoyl dehydrogenase: lpdA (G3M70_15785), G3M70_16790.
Step 7: Succinyl-CoA <=> Succinate. ATP + Succinate + CoA <=> ADP + Orthophosphate + Succinyl-CoA (R00405, EC 6.2.1.5). Catalysed by succinyl-CoA synthetase alpha subunit: sucD (G3M70_13190); succinyl-CoA synthetase beta subunit: sucC (G3M70_13195).
Step 8: Succinate <=> Fumarate. Quinone + Succinate <=> Hydroquinone + Fumarate (R02164, EC 1.3.5.1). Catalysed by succinate dehydrogenase flavoprotein subunit: sdhA (G3M70_01180), G3M70_12785; succinate dehydrogenase iron-sulfur subunit: sdhB (G3M70_01175), sdhB (G3M70_12790); succinate dehydrogenase cytochrome b subunit: G3M70_01185, G3M70_12795.
Step 9: Fumarate <=> (S)-Malate. (S)-Malate <=> Fumarate + H2O (R01082, EC 4.2.1.2). Catalysed by fumarate hydratase, class II: fumC (G3M70_05670).
Step 10: (S)-Malate <=> Oxaloacetate. (S)-Malate + NAD+ <=> Oxaloacetate + NADH + H+ (R00342, EC 1.1.1.37). Catalysed by malate dehydrogenase: mdh (G3M70_05835).

[Further reactions]
Pyruvate <=> Acetyl-CoA. 2 Reduced ferredoxin + Acetyl-CoA + CO2 + 2 H+ <=> 2 Oxidized ferredoxin + Pyruvate + CoA (R01196, EC 1.2.7.1). Catalysed by pyruvate ferredoxin oxidoreductase alpha subunit: G3M70_06755, G3M70_07775, G3M70_13170; pyruvate ferredoxin oxidoreductase beta subunit: G3M70_06750, G3M70_07780, G3M70_13165; pyruvate ferredoxin oxidoreductase delta subunit: G3M70_07790; pyruvate ferredoxin oxidoreductase gamma subunit: G3M70_06760, G3M70_07785, G3M70_13160.
Oxaloacetate => Phosphoenolpyruvate. ATP + Oxaloacetate <=> ADP + Phosphoenolpyruvate + CO2 (R00341, EC 4.1.1.49). Catalysed by phosphoenolpyruvate carboxykinase (ATP): pckA (G3M70_08860).

[Compounds on the reference map, across all species]
Pyruvate; Acetyl-CoA; 2-Oxoglutarate; Oxaloacetate; Succinate; Thiamin diphosphate; Phosphoenolpyruvate; Succinyl-CoA; Fumarate; (S)-Malate; Citrate; Isocitrate; cis-Aconitate; 2-(alpha-Hydroxyethyl)thiamine diphosphate; Oxalosuccinate; 3-Carboxy-1-hydroxypropyl-ThPP; Enzyme N6-(lipoyl)lysine; Enzyme N6-(dihydrolipoyl)lysine; [Dihydrolipoyllysine-residue succinyltransferase] S-succinyldihydrolipoyllysine; [Dihydrolipoyllysine-residue acetyltransferase] S-acetyldihydrolipoyllysine

[Modules complete in this genome]
Citrate cycle, first carbon oxidation, oxaloacetate => 2-oxoglutarate (M00010)
Gluconeogenesis, oxaloacetate => fructose-6P (M00003)
Pyruvate oxidation, pyruvate => acetyl-CoA (M00307)

[Related pathways]
Glycolysis / Gluconeogenesis; Ascorbate and aldarate metabolism; Fatty acid biosynthesis; Fatty acid degradation; Oxidative phosphorylation; Arginine biosynthesis; Alanine, aspartate and glutamate metabolism; Valine, leucine and isoleucine degradation; Tyrosine metabolism; D-Amino acid metabolism; Glyoxylate and dicarboxylate metabolism
